L-tryptophan biosynthesis in Mesonia phycicola

Class: Amino-acid biosynthesis. Proteins placed by automatic annotation (unreviewed entries).

Sub-pathway: L-tryptophan from chorismate
Step 2 of 5: anthranilate phosphoribosyltransferase (EC 2.4.2.18). Genes: trpD (SAMN04488096_101215, A0A1M6ADB1)
  N-(5-phospho-beta-D-ribosyl)anthranilate + diphosphate = 5-phospho-alpha-D-ribose 1-diphosphate + anthranilate [RHEA:11768]
Step 3 of 5: phosphoribosylanthranilate isomerase (EC 5.3.1.24). Genes: trpF (SAMN04488096_101217, A0A1M6ADT2)
  N-(5-phospho-beta-D-ribosyl)anthranilate = 1-(2-carboxyphenylamino)-1-deoxy-D-ribulose 5-phosphate [RHEA:21540]
Step 4 of 5: indole-3-glycerol-phosphate synthase (EC 4.1.1.48). Genes: trpC (SAMN04488096_101216, A0A1M6ADJ5)
  1-(2-carboxyphenylamino)-1-deoxy-D-ribulose 5-phosphate + H(+) = (1S,2R)-1-C-(indol-3-yl)glycerol 3-phosphate + CO2 + H2O [RHEA:23476]
Step 5 of 5: tryptophan synthase (EC 4.2.1.20). Genes: trpB (SAMN04488096_101218, A0A1M6ADV3), trpA (SAMN04488096_101219, A0A1M6ADX8)
  (1S,2R)-1-C-(indol-3-yl)glycerol 3-phosphate + L-serine = D-glyceraldehyde 3-phosphate + L-tryptophan + H2O [RHEA:10532]
